Protein homeostasis > ubiquitin-proteasome system > ubiquitin-fold protein conjugation > ubiquitin conjugation (ubiquitylation) > ubiquitin-ligase E3 activities > U-Box E3 ligase activities > group-II ligase
Gossypium hirsutum, MapMan bin assignment (PLAZA 5.0)

Identifier: 19.2.2.1.4.2.1
Parent bin: Protein homeostasis > ubiquitin-proteasome system > ubiquitin-fold protein conjugation > ubiquitin conjugation (ubiquitylation) > ubiquitin-ligase E3 activities > U-Box E3 ligase activities

Genes assigned to this bin (86):
Gohir.A01G020000 Gohir.A01G103600 Gohir.A01G115000 Gohir.A01G153100 Gohir.A01G161300 Gohir.A02G004300 Gohir.A02G153900 Gohir.A02G166300 Gohir.A03G041500 Gohir.A03G127500 Gohir.A03G140500 Gohir.A03G153400 Gohir.A05G087700 Gohir.A05G096300 Gohir.A05G311000 Gohir.A06G134000 Gohir.A07G097101 Gohir.A07G135900 Gohir.A07G149200 Gohir.A07G160300 Gohir.A07G197800 Gohir.A07G213500 Gohir.A07G217800 Gohir.A08G212200 Gohir.A09G075000
Gohir.A09G089700 Gohir.A09G187000 Gohir.A09G221500 Gohir.A10G034000 Gohir.A10G095500 Gohir.A10G149500 Gohir.A10G182500 Gohir.A10G203400 Gohir.A10G239100 Gohir.A11G131400 Gohir.A11G141000 Gohir.A11G183400 Gohir.A11G218700 Gohir.A12G067900 Gohir.A12G075033 Gohir.A12G158700 Gohir.A12G273300 Gohir.A13G089000 Gohir.A13G102700 Gohir.D01G018600 Gohir.D01G088900 Gohir.D01G103400 Gohir.D01G145900 Gohir.D01G148900 Gohir.D02G004700
Gohir.D02G151000 Gohir.D02G163200 Gohir.D02G176200 Gohir.D03G013700 Gohir.D03G026400 Gohir.D03G126600 Gohir.D05G088800 Gohir.D05G096500 Gohir.D05G311800 Gohir.D06G139000 Gohir.D07G101600 Gohir.D07G140900 Gohir.D07G155300 Gohir.D07G166100 Gohir.D07G204100 Gohir.D07G219700 Gohir.D07G224900 Gohir.D08G229200 Gohir.D09G074800 Gohir.D09G089800 Gohir.D09G180700 Gohir.D09G223600 Gohir.D10G034700 Gohir.D10G092500 Gohir.D10G117300
Gohir.D10G189200 Gohir.D10G211500 Gohir.D10G251000 Gohir.D11G137100 Gohir.D11G147500 Gohir.D11G189900 Gohir.D11G205000 Gohir.D12G072400 Gohir.D12G274000 Gohir.D13G086400 Gohir.D13G105900
